Organism: Salvia bowleyana
Source: MapMan bin assignment (PLAZA 5.0)

Centromeric cohesion protection factor (1):
SalBow6G6289

Centromeric cohesion protection factor (4):
SalBow2G3559, SalBow3G3794, SalBow4G2846, SalBow6G2132

Separase (1):
SalBow5G5260

MapMan bin: Cell cycle organisation > mitosis and meiosis > sister chromatid separation > cohesin dissociation
Identifier: 13.3.4.4
Parent bin: Cell cycle organisation > mitosis and meiosis > sister chromatid separation
Child terms with annotated genes: Cell cycle organisation > mitosis and meiosis > sister chromatid separation > cohesin dissociation > centromeric cohesion protection factor (PANS1) (1); Cell cycle organisation > mitosis and meiosis > sister chromatid separation > cohesin dissociation > centromeric cohesion protection factor (SGO) (4); Cell cycle organisation > mitosis and meiosis > sister chromatid separation > cohesin dissociation > separase (ESP1) (1)
